Pathway: beta-Alanine metabolism - Paenibacillus hunanensis
KEGG pathway phk00410
Organism: Paenibacillus hunanensis (Prokaryotes > Bacteria > Bacilli > Paenibacillus)
Projected from a reference pathway through KEGG orthologs, so not all of it need apply to this organism.
Class: Metabolism > Metabolism of other amino acids

Pyrimidine degradation, uracil => beta-alanine, thymine => 3-aminoisobutanoate (module M00046, partly present)
Step 1: Uracil <=> 5,6-Dihydrouracil. 5,6-Dihydrouracil + NAD+ <=> Uracil + NADH + H+ (R00977, EC 1.3.1.1). Catalysed by dihydropyrimidine dehydrogenase (NAD+) subunit PreA: preA (SK066_20595).
Step 2: 5,6-Dihydrouracil <=> 3-Ureidopropionate. 5,6-Dihydrouracil + H2O <=> 3-Ureidopropionate (R02269, EC 3.5.2.2). Catalysed by dihydropyrimidinase: hydA (SK066_20600).
Step 3: 3-Ureidopropionate <=> beta-Alanine. 3-Ureidopropionate + H2O <=> beta-Alanine + CO2 + Ammonia (R00905, EC 3.5.1.6). Catalysed by beta-ureidopropionase / N-carbamoyl-L-amino-acid hydrolase: SK066_00960.
Step 4: New starting compound: Thymine => (R)-5,6-Dihydrothymine. (R)-5,6-Dihydrothymine + NAD+ <=> Thymine + NADH + H+ (R11026, EC 1.3.1.1). Catalysed by dihydropyrimidine dehydrogenase (NAD+) subunit PreA: preA.
Step 5: (R)-5,6-Dihydrothymine => (R)-3-Ureidoisobutyrate. (R)-5,6-Dihydrothymine + H2O <=> (R)-3-Ureidoisobutyrate (R03055, EC 3.5.2.2). Catalysed by dihydropyrimidinase: hydA.
Step 6: (R)-3-Ureidoisobutyrate => (R)-3-Amino-2-methylpropanoate. (R)-3-Ureidoisobutyrate + H2O <=> (R)-3-Amino-2-methylpropanoate + CO2 + Ammonia (R04666, EC 3.5.1.6). Catalysed by beta-ureidopropionase / N-carbamoyl-L-amino-acid hydrolase: SK066_00960.

Further reactions
3-Oxopropanoate => Acetyl-CoA. 3-Oxopropanoate + CoA + NAD+ <=> Acetyl-CoA + CO2 + NADH + H+ (R00705, EC 1.2.1.18, 1.2.1.27). Catalysed by malonate-semialdehyde dehydrogenase (acetylating) / methylmalonate-semialdehyde dehydrogenase: iolA (SK066_05750).
3-Oxopropanoate => Acetyl-CoA. 3-Oxopropanoate + CoA + NADP+ <=> Acetyl-CoA + CO2 + NADPH + H+ (R00706, EC 1.2.1.18). Catalysed by malonate-semialdehyde dehydrogenase (acetylating) / methylmalonate-semialdehyde dehydrogenase: iolA.
beta-Alanine => Pantothenate. ATP + (R)-Pantoate + beta-Alanine <=> AMP + Diphosphate + Pantothenate (R02473, EC 6.3.2.1). Catalysed by pantoate--beta-alanine ligase: panC (SK066_09505).
L-Aspartate => beta-Alanine. L-Aspartate <=> beta-Alanine + CO2 (R00489, EC 4.1.1.11). Catalysed by aspartate 1-decarboxylase: panD (SK066_09510).
3-Aminopropanal => beta-Alanine. 3-Aminopropanal + NAD+ + H2O <=> beta-Alanine + NADH + H+ (R00904, EC 1.2.1.3). Catalysed by aldehyde dehydrogenase (NAD+): SK066_21590.
4-Aminobutyraldehyde => 4-Aminobutanoate. 4-Aminobutyraldehyde + NAD+ + H2O <=> 4-Aminobutanoate + NADH + H+ (R02549, EC 1.2.1.3). Catalysed by aldehyde dehydrogenase (NAD+): SK066_21590.
1,3-Diaminopropane => 3-Aminopropanal. 1,3-Diaminopropane + Oxygen + H2O <=> 3-Aminopropanal + Ammonia + Hydrogen peroxide (R03139, EC 1.4.3.21). Catalysed by primary-amine oxidase: SK066_09870.
